A KEGG organism pathway
Organism: Rosistilla ulvae (Prokaryotes > Bacteria > Planctomycetota > Rosistilla)
Projected from a reference pathway through KEGG orthologs, so not all of it need apply to this organism.

Reaction sequence 1
1. D-Glucose 1-phosphate => dTDP-glucose. dTTP + D-Glucose 1-phosphate <=> Diphosphate + dTDP-glucose (R02328, EC 2.7.7.24). Catalysed by glucose-1-phosphate thymidylyltransferase: rmlA (EC9_31120).
2. dTDP-glucose => dTDP-4-oxo-6-deoxy-D-glucose. dTDP-glucose <=> dTDP-4-oxo-6-deoxy-D-glucose + H2O (R06513, EC 4.2.1.46). Catalysed by dTDP-glucose 4,6-dehydratase: rffG_2 (EC9_31210).
3. dTDP-4-oxo-6-deoxy-D-glucose <=> dTDP-4-dehydro-beta-L-rhamnose (R06514, EC 5.1.3.13). Catalysed by dTDP-4-dehydrorhamnose 3,5-epimerase: rfbC (EC9_19340).
4. dTDP-4-dehydro-beta-L-rhamnose => dTDP-L-rhamnose. dTDP-L-rhamnose + NADP+ <=> dTDP-4-dehydro-beta-L-rhamnose + NADPH + H+ (R02777, EC 1.1.1.133). Catalysed by dTDP-4-dehydrorhamnose reductase: rmlD_3 (EC9_34220).

Further reactions
- D-Glucose 1-phosphate <=> D-Glucose 6-phosphate (R08639, EC 5.4.2.2). Catalysed by phosphoglucomutase: pgcA (EC9_21320).
- 1D-myo-Inositol 3-phosphate => myo-Inositol. 1D-myo-Inositol 3-phosphate + H2O <=> myo-Inositol + Orthophosphate (R01187, EC 3.1.3.25). Catalysed by myo-inositol-1(or 4)-monophosphatase: suhB_1 (EC9_13400), suhB_2 (EC9_49370).
- myo-Inositol => 2,4,6/3,5-Pentahydroxycyclohexanone. myo-Inositol + NAD+ <=> 2,4,6/3,5-Pentahydroxycyclohexanone + NADH + H+ (R01183, EC 1.1.1.18). Catalysed by myo-inositol 2-dehydrogenase / D-chiro-inositol 1-dehydrogenase: afr_7 (EC9_49550).
- D-Glucose => D-Glucose 6-phosphate. ATP + D-Glucose <=> ADP + D-Glucose 6-phosphate (R00299, EC 2.7.1.2). Catalysed by glucokinase: glcK_1 (EC9_03950), glcK_2 (EC9_36290).

The pathway described above: Streptomycin biosynthesis - Rosistilla ulvae
KEGG pathway ruv00521
Class: Metabolism > Biosynthesis of other secondary metabolites

Modules complete in this genome
- dTDP-L-Rha biosynthesis, Glc-1P => dTDP-L-Rha (M00793)
